Organism: Oryza sativa Japonica Group
Source: MapMan bin assignment (MapMan store resource 541)

Genes assigned to this bin (2):
- LOC4335047 (uncharacterized LOC4335047)
- LOC9271486 (mitochondrial inner membrane protease subunit 2)

MapMan bin: Protein modification > targeting peptide maturation > mitochondrion > IMP inner mitochondrial membrane signal peptidase heterodimer > component IMP2
Identifier: 18.11.2.1.2
Parent bin: Protein modification > targeting peptide maturation > mitochondrion > IMP inner mitochondrial membrane signal peptidase heterodimer
